NAD(+) biosynthesis in Dietzia lutea

Class: Cofactor biosynthesis. Proteins placed by automatic annotation (unreviewed entries).

Sub-pathway: iminoaspartate from L-aspartate (dehydrogenase route)
Step 1 of 1: aspartate dehydrogenase (EC 1.4.1.21). Genes: nadX (A6035_12405, A0A2S1RCG3)
  L-aspartate + NAD(+) + H2O = oxaloacetate + NH4(+) + NADH + H(+) [RHEA:11788]
  L-aspartate + NADP(+) + H2O = oxaloacetate + NH4(+) + NADPH + H(+) [RHEA:11784]

Sub-pathway: nicotinate D-ribonucleotide from nicotinate
Step 1 of 1: nicotinate phosphoribosyltransferase (EC 6.3.4.21). Genes: A6035_05270 (A0A2S1R5Y0)
  5-phospho-alpha-D-ribose 1-diphosphate + nicotinate + ATP + H2O = nicotinate beta-D-ribonucleotide + ADP + phosphate + diphosphate [RHEA:36163]

Sub-pathway: quinolinate from iminoaspartate
Step 1 of 1: quinolinate synthase (EC 2.5.1.72). Genes: nadA (A6035_06630, A0A2S1R6H3)
  iminosuccinate + dihydroxyacetone phosphate = quinolinate + phosphate + 2 H2O + H(+) [RHEA:25888]

Sub-pathway: nicotinate D-ribonucleotide from quinolinate
Step 1 of 1: nicotinate-nucleotide diphosphorylase (carboxylating) (EC 2.4.2.19). Genes: A6035_06635 (A0A2S1RC15)
  nicotinate beta-D-ribonucleotide + CO2 + diphosphate = quinolinate + 5-phospho-alpha-D-ribose 1-diphosphate + 2 H(+) [RHEA:12733]

Sub-pathway: deamido-NAD(+) from nicotinate D-ribonucleotide
Step 1 of 1: nicotinate-nucleotide adenylyltransferase (EC 2.7.7.18). Genes: nadD (A6035_05760, A0A2S1R662)
  nicotinate beta-D-ribonucleotide + ATP + H(+) = deamido-NAD(+) + diphosphate [RHEA:22860]

Sub-pathway: NAD(+) from deamido-NAD(+) (ammonia route)
Step 1 of 1: NAD(+) synthase (EC 6.3.1.5). Genes: nadE (A6035_05215, A0A2S1R5X1), nadE (A6035_15350, A0A2S1RCP1)
  deamido-NAD(+) + NH4(+) + ATP = AMP + diphosphate + NAD(+) + H(+) [RHEA:21188]
